Organism: Absidia glauca. Proteins placed by automatic annotation (unreviewed entries).

Sub-pathway: IMP from 5-formamido-1-(5-phospho-D-ribosyl)imidazole-4-carboxamide
Step 1 of 1: IMP cyclohydrolase (EC 3.5.4.10); phosphoribosylaminoimidazolecarboxamide formyltransferase (EC 2.1.2.3). Genes: ABSGL_03334.1 scaffold 4426 (A0A168M1R1)
  IMP + H2O = 5-formamido-1-(5-phospho-D-ribosyl)imidazole-4-carboxamide [RHEA:18445]
  (6R)-10-formyltetrahydrofolate + 5-amino-1-(5-phospho-beta-D-ribosyl)imidazole-4-carboxamide = 5-formamido-1-(5-phospho-D-ribosyl)imidazole-4-carboxamide + (6S)-5,6,7,8-tetrahydrofolate [RHEA:22192]

Sub-pathway: N(1)-(5-phospho-D-ribosyl)glycinamide from 5-phospho-alpha-D-ribose 1-diphosphate
Step 1 of 2: amidophosphoribosyltransferase (EC 2.4.2.14). Genes: ABSGL_14193.1 scaffold 14385 (A0A168SJS3)
  5-phospho-beta-D-ribosylamine + L-glutamate + diphosphate = 5-phospho-alpha-D-ribose 1-diphosphate + L-glutamine + H2O [RHEA:14905]

Sub-pathway: N(2)-formyl-N(1)-(5-phospho-D-ribosyl)glycinamide from N(1)-(5-phospho-D-ribosyl)glycinamide (10-formyl THF route)
Step 1 of 1: phosphoribosylglycinamide formyltransferase 1 (EC 2.1.2.2). Genes: ABSGL_08037.1 scaffold 9578 (A0A168PES6)
  N(1)-(5-phospho-beta-D-ribosyl)glycinamide + (6R)-10-formyltetrahydrofolate = N(2)-formyl-N(1)-(5-phospho-beta-D-ribosyl)glycinamide + (6S)-5,6,7,8-tetrahydrofolate + H(+) [RHEA:15053]

Sub-pathway: 5-amino-1-(5-phospho-D-ribosyl)imidazole from N(2)-formyl-N(1)-(5-phospho-D-ribosyl)glycinamide
Step 1 of 2: phosphoribosylformylglycinamidine synthase (EC 6.3.5.3). Genes: ABSGL_12776.1 scaffold 13517 (A0A168RMG9)
  N(2)-formyl-N(1)-(5-phospho-beta-D-ribosyl)glycinamide + L-glutamine + ATP + H2O = 2-formamido-N(1)-(5-O-phospho-beta-D-ribosyl)acetamidine + L-glutamate + ADP + phosphate + H(+) [RHEA:17129]
Step 2 of 2: phosphoribosylformylglycinamidine cyclo-ligase (EC 6.3.3.1); phosphoribosylamine--glycine ligase (EC 6.3.4.13). Genes: ABSGL_12494.1 scaffold 12955 (A0A168RFC7)
  2-formamido-N(1)-(5-O-phospho-beta-D-ribosyl)acetamidine + ATP = 5-amino-1-(5-phospho-beta-D-ribosyl)imidazole + ADP + phosphate + H(+) [RHEA:23032]
  5-phospho-beta-D-ribosylamine + glycine + ATP = N(1)-(5-phospho-beta-D-ribosyl)glycinamide + ADP + phosphate + H(+) [RHEA:17453]

Sub-pathway: 5-amino-1-(5-phospho-D-ribosyl)imidazole-4-carboxylate from 5-amino-1-(5-phospho-D-ribosyl)imidazole (carboxylase route)
Step 1 of 1: phosphoribosylaminoimidazole carboxylase (EC 4.1.1.21). Genes: ABSGL_13282.1 scaffold 13659 (A0A168S0L3)
  5-amino-1-(5-phospho-D-ribosyl)imidazole-4-carboxylate + H(+) = 5-amino-1-(5-phospho-beta-D-ribosyl)imidazole + CO2 [RHEA:10792]

Sub-pathway: 5-amino-1-(5-phospho-D-ribosyl)imidazole-4-carboxamide from 5-amino-1-(5-phospho-D-ribosyl)imidazole-4-carboxylate
Step 2 of 2: adenylosuccinate lyase (EC 4.3.2.2). Genes: ABSGL_00659.1 scaffold 832 (A0A168KSN6)
  N(6)-(1,2-dicarboxyethyl)-AMP = fumarate + AMP [RHEA:16853]
  (2S)-2-[5-amino-1-(5-phospho-beta-D-ribosyl)imidazole-4-carboxamido]succinate = 5-amino-1-(5-phospho-beta-D-ribosyl)imidazole-4-carboxamide + fumarate [RHEA:23920]

Not placed at a step:
Other members. Genes: ABSGL_02498.1 scaffold 3452 (A0A168LLG7)

Pathway: IMP biosynthesis via de novo pathway (purine metabolism) in Absidia glauca.
